Organism: Mus musculus (translated from human by orthology)
Evidence: text mining, prediction, high-throughput screens or automatic expansion of pathway diagrams; not curated as such by hand

Text-mined or predicted regulation:
1. Transcription factors without a cited paper, each regulates transcription of [this gene product]: Atf1, Atf7, Bhlhe40, Brf2, Clock, Creb3, Creb3l1, Crem, E2f6, Fli1, Gm28047, Hsf1, Kdm5b, Klf6, Max, Myb, Myc, Neurod1, Nr2f2, Nrf1, Pbx2, Pknox1, Setdb1, Sox6, Stat5b, Usf1, Zbtb7a, Zkscan1 [ReMap, DoRothEA confidence D]; Cebpa, Ctcf, E2f1, Fos, Foxa1, Gata2, Gata3, Hnf4a, Mitf, Prdm14, Runx1, Stat1, Tfap2c [PAZAR, DoRothEA confidence D]; E2f4 [HOCOMOCO, PAZAR, DoRothEA confidence C]; Egr1, Znf263 [PAZAR, ReMap, DoRothEA confidence B]; Elf1, Ikzf1, Nr2f1 [HOCOMOCO, ReMap, DoRothEA confidence C]; Esr1 [HOCOMOCO, JASPAR, PAZAR, DoRothEA confidence C]; Ets1 [ENCODE-proximal, PAZAR, DoRothEA confidence D]; Six5 [ENCODE-proximal]

Target: Zfyve28
Identifier: Q6ZPK7
Protein name: Lateral signaling target protein 2 homolog